One subsystem of EMBL GEMs Herbidospora mongoliensis NBRC 105882, a genome-scale metabolic model of Herbidospora mongoliensis NBRC 105882: 4 reactions and 2 genes.
The model file names no subsystems; reactions are grouped by the subsystem or pathway that their identifiers have in BiGG, VMH, KEGG or MetaCyc, so a group may be only a fragment of its pathway.

- Alpha-D-Galactose 1-phosphate + H+ + UTP <=> Diphosphate + UDPgalactose in the cytosol. Galactose 1 phosphate uridylyltransferase (EC 2.7.7.64), encoded by WP_066363646.1.
- H2O + Raffinose => D-Galactose + Sucrose in the cytosol. Raffinose galactohydrolase (EC 3.2.1.22), encoded by WP_066370605.1.
- H2O + Tryptophanyl-beta-D-glucuronide => D-Glucuronate + H+ + L-Tryptophan in the cytosol. Beta-glucuronidase (tryptophanyl), no gene assigned.
- L-Tryptophan + UDP-D-glucuronate <=> UDP + Tryptophanyl-beta-D-glucuronide in the cytosol. Glucuronosyltransferase (tryptophanyl), no gene assigned.

Genes: WP_066363646.1, WP_066370605.1

Subsystem: Galactose metabolism